Carbohydrate-active enzymes of one genome, by CAZy family (locus or protein name [GenBank protein]).
Glycoside Hydrolases (GH) in 32 proteins; GlycosylTransferases (GT) in 30 proteins; Polysaccharide Lyases (PL) in 2 proteins; Carbohydrate Esterases (CE) in 3 proteins; Carbohydrate-Binding Modules (CBM) in 12 proteins

GH3 (1): C8238_05075 [AVS87700.1]
GH5 (1): C8238_10165 [AVS88548.1]
GH5+CBM2 (1): C8238_12970 [AVS89032.1]
GH13 (2): C8238_13290 (TreS) (fragment) [AVS89086.1]; C8238_13285 [AVS89085.1]
GH15 (1): C8238_17140 [AVS90470.1]
GH18 (1): C8238_14035 [AVS89211.1]
GH19 (1): C8238_00750 [AVS86966.1]
GH23 (5): C8238_15340 [AVS89439.1]; C8238_02280 [AVS87227.1]; C8238_09875 [AVS88499.1]; C8238_17100 [AVS89743.1]; C8238_05795 [AVS87829.1]
GH23+CBM50 (1): C8238_11165 [AVS88719.1]
GH30 (1): C8238_17580 [AVS89823.1]
GH31 (1): C8238_14270 [AVS89253.1]
GH37 (1): C8238_12860 (TreF) [AVS89013.1]
GH43+CBM42 (1): C8238_12735 [AVS88994.1]
GH73 (1): C8238_18215 (FlgJ) [AVS89940.1]
GH77+GH13 (1): C8238_09920 [AVS90351.1]
GH97 (1): C8238_08980 [AVS88347.1]
GH98+CBM35 (1): C8238_17590 [AVS89825.1]
GH103 (2): C8238_08535 [AVS90326.1]; C8238_12730 (MltB) [AVS88993.1]
GH135 (2): C8238_04205 [AVS87555.1]; C8238_04200 [AVS87554.1]
GH166+CE21 (1): C8238_04240 [AVS87561.1]
GHnc (2): C8238_04735 [AVS87637.1]; C8238_07980 (MltG) [AVS88179.1]
GT2 (6): C8238_05955 [AVS90280.1]; C8238_16770 (fragment) [AVS89683.1]; C8238_05540 [AVS87783.1]; C8238_01140 [AVS87033.1]; C8238_18110 [AVS89920.1]; C8238_16620 [AVS89658.1]
GT2+GT4 (1): C8238_16775 [AVS89684.1]
GT4 (5): C8238_03850 [AVS87488.1]; C8238_05125 [AVS87708.1]; C8238_04215 [AVS87557.1]; C8238_05110 (fragment) [AVS87705.1]; C8238_01135 [AVS87032.1]
GT4+GT2 (1): C8238_03855 [AVS87489.1]
GT4+GT4+GT4 (1): C8238_03835 [AVS87485.1]
GT5 (1): C8238_09915 [AVS88504.1]
GT19 (1): C8238_07725 (LpxB) [AVS88142.1]
GT20 (2): C8238_13100 [AVS89058.1]; C8238_17145 (OtsA) [AVS89750.1]
GT28 (1): C8238_03230 (MurG) [AVS87388.1]
GT30 (1): C8238_10490 [AVS88603.1]
GT51 (4): C8238_13530 (PbpC) [AVS90411.1]; C8238_04005 [AVS87517.1]; C8238_03320 (MtgA) [AVS87404.1]; C8238_11555 [AVS88787.1]
GT104 (1): C8238_07230 (fragment) [AVS88061.1]
GT119 (2): C8238_03225 (FtsW) [AVS87387.1]; C8238_03350 [AVS87410.1]
GT121 (1): C8238_01130 [AVS87031.1]
PL1 (1): C8238_13995 [AVS89204.1]
PL3 (1): C8238_02175 [AVS87209.1]
CE4 (1): C8238_04565 (PuuE) [AVS87610.1]
CE11 (1): C8238_03260 [AVS87394.1]
CBM48+GH13 (2): C8238_09930 (GlgX) [AVS88506.1]; C8238_09925 (TreZ) [AVS88505.1]
CBM50 (2): C8238_06235 [AVS87897.1]; C8238_16910 [AVS89710.1]
CBM63+CBM2 (1): C8238_08075 [AVS88195.1]
CBM108+CBMnc (1): C8238_10810 [AVS88659.1]

This is Acidovorax avenae subsp. avenae KL3.